Nutrient uptake > metal homeostasis > iron > chelation-based strategy uptake > phytosiderophore biosynthesis > nicotianamine synthase
Magnolia biondii, MapMan bin assignment (PLAZA 5.0)

Identifier: 25.4.2.2.1.1
Parent bin: Nutrient uptake > metal homeostasis > iron > chelation-based strategy uptake > phytosiderophore biosynthesis

Genes assigned to this bin (4):
MBI14_g39770_MAGBIO, MBI14_g17352_MAGBIO, MBI14_g17351_MAGBIO, MBI18_g17315_MAGBIO
